Purine biosynthesis in Dactylosporangium aurantiacum NRRL B-8018

Genome GCF_025264705.1 (Actinomycetota); 16 of 20 orthologous groups present.

- PurF, Glutamine phosphoribosylpyrophosphate amidotransferase (COG0034; EC 2.4.2.14): Daura_RS50025 (WP_033365005.1, 519 aa)
  5-phospho-beta-D-ribosylamine + L-glutamate + diphosphate = 5-phospho-alpha-D-ribose 1-diphosphate + L-glutamine + H2O
- PurD, Phosphoribosylamine-glycine ligase (COG0151; EC 6.3.4.13): Daura_RS51245 (WP_033367273.1, 415 aa)
  5-phospho-beta-D-ribosylamine + glycine + ATP = N(1)-(5-phospho-beta-D-ribosyl)glycinamide + ADP + phosphate + H(+)
- PurN, Folate-dependent phosphoribosylglycinamide formyltransferase (COG0299; EC 2.1.2.2): Daura_RS47875 (WP_033357599.1, 203 aa)
  N(1)-(5-phospho-beta-D-ribosyl)glycinamide + (6R)-10-formyltetrahydrofolate = N(2)-formyl-N(1)-(5-phospho-beta-D-ribosyl)glycinamide + (6S)-5,6,7,8-tetrahydrofolate + H(+)
- PurL1, Phosphoribosylformylglycinamidine (FGAM) synthase, synthetase domain (COG0046; EC 6.3.5.3): Daura_RS50100 (WP_081971281.1, 832 aa)
  N(2)-formyl-N(1)-(5-phospho-beta-D-ribosyl)glycinamide + L-glutamine + ATP + H2O = 2-formamido-N(1)-(5-O-phospho-beta-D-ribosyl)acetamidine + L-glutamate + ADP + phosphate + H(+)
- PurL2, Phosphoribosylformylglycinamidine (FGAM) synthase, glutamine amidotransferase domain (COG0047; EC 6.3.5.3): Daura_RS50105 (WP_033362770.1, 226 aa)
  N(2)-formyl-N(1)-(5-phospho-beta-D-ribosyl)glycinamide + L-glutamine + ATP + H2O = 2-formamido-N(1)-(5-O-phospho-beta-D-ribosyl)acetamidine + L-glutamate + ADP + phosphate + H(+)
- PurS, Phosphoribosylformylglycinamidine (FGAM) synthase, PurS subunit (COG1828; EC 6.3.5.3): Daura_RS50110 (WP_033362769.1, 86 aa)
  N(2)-formyl-N(1)-(5-phospho-beta-D-ribosyl)glycinamide + L-glutamine + ATP + H2O = 2-formamido-N(1)-(5-O-phospho-beta-D-ribosyl)acetamidine + L-glutamate + ADP + phosphate + H(+)
- PurM, Phosphoribosylaminoimidazole (AIR) synthetase (COG0150; EC 6.3.3.1): Daura_RS50030 (WP_033365007.1, 384 aa)
  2-formamido-N(1)-(5-O-phospho-beta-D-ribosyl)acetamidine + ATP = 5-amino-1-(5-phospho-beta-D-ribosyl)imidazole + ADP + phosphate + H(+)
- PurK, Phosphoribosylaminoimidazole carboxylase (NCAIR synthetase) (COG0026; EC 6.3.4.18): Daura_RS47410 (WP_033357534.1, 376 aa)
  5-amino-1-(5-phospho-beta-D-ribosyl)imidazole + hydrogencarbonate + ATP = 5-carboxyamino-1-(5-phospho-D-ribosyl)imidazole + ADP + phosphate + 2 H(+)
- PurE, Phosphoribosylcarboxyaminoimidazole (NCAIR) mutase (COG0041; EC 5.4.99.18): Daura_RS47405 (WP_033357533.1, 164 aa)
  5-carboxyamino-1-(5-phospho-D-ribosyl)imidazole + H(+) = 5-amino-1-(5-phospho-D-ribosyl)imidazole-4-carboxylate
- PurC, Phosphoribosylaminoimidazole-succinocarboxamide (SAICAR) synthase (COG0152; EC 6.3.2.6): Daura_RS42070 (WP_033356695.1, 276 aa)
  5-amino-1-(5-phospho-D-ribosyl)imidazole-4-carboxylate + L-aspartate + ATP = (2S)-2-[5-amino-1-(5-phospho-beta-D-ribosyl)imidazole-4-carboxamido]succinate + ADP + phosphate + 2 H(+)
- PurB, Adenylosuccinate lyase (COG0015; EC 4.3.2.2): Daura_RS09600 (WP_052386817.1, 378 aa), Daura_RS28850 (WP_081970547.1, 430 aa), Daura_RS29005 (WP_033358186.1, 467 aa), Daura_RS31455 (WP_052388394.1, 400 aa), Daura_RS50115 (WP_033362768.1, 472 aa)
  (1) N(6)-(1,2-dicarboxyethyl)-AMP = fumarate + AMP. (2) (2S)-2-[5-amino-1-(5-phospho-beta-D-ribosyl)imidazole-4-carboxamido]succinate = 5-amino-1-(5-phospho-beta-D-ribosyl)imidazole-4-carboxamide + fumarate
- PurH, Phosphoribosylaminoimidazolecarboxamide formyltransferase (AICAR transformylase) (COG0138; EC 2.1.2.3): Daura_RS29390 (WP_260710615.1, 202 aa), Daura_RS29395 (WP_052386371.1, 78 aa), Daura_RS47870 (WP_033357598.1, 510 aa)
  (6R)-10-formyltetrahydrofolate + 5-amino-1-(5-phospho-beta-D-ribosyl)imidazole-4-carboxamide = 5-formamido-1-(5-phospho-D-ribosyl)imidazole-4-carboxamide + (6S)-5,6,7,8-tetrahydrofolate
- PurA, Adenylosuccinate synthase (COG0104; EC 6.3.4.4): Daura_RS12220 (WP_033361067.1, 405 aa), Daura_RS51250 (WP_033367274.1, 428 aa)
  IMP + L-aspartate + GTP = N(6)-(1,2-dicarboxyethyl)-AMP + GDP + phosphate + 2 H(+)
- GuaB, IMP dehydrogenase/GMP reductase (COG0516; EC 1.1.1.205): Daura_RS39570 (WP_033359557.1, 500 aa), Daura_RS48000 (WP_033357616.1, 372 aa), Daura_RS48005 (WP_052386267.1, 500 aa), Daura_RS51160 (WP_033360617.1, 478 aa)
  IMP + NAD(+) + H2O = XMP + NADH + H(+)
- GuaA1, GMP synthase, glutamine amidotransferase domain (COG0518; EC 6.3.5.2): Daura_RS43615 (WP_033362602.1, 264 aa), Daura_RS47970 (WP_033357612.1, 517 aa)
  XMP + L-glutamine + ATP + H2O = GMP + L-glutamate + AMP + diphosphate + 2 H(+)
- GuaA2, GMP synthase, PP-ATPase domain/subunit (COG0519; EC 6.3.5.2): Daura_RS47970 (WP_033357612.1, 517 aa)
  XMP + L-glutamine + ATP + H2O = GMP + L-glutamate + AMP + diphosphate + 2 H(+)
Not found in this genome: PurT (COG0027), PurU (COG0788), PurP (COG1759), PurO (COG3363)
